Organism: Pan troglodytes

Receptors in cell-cell communication lists:
1. ATP6AP2: listed by ConnectomeDB2025; inferred from the human pair; PMID 12045255

Ligand: REN
Protein name: Renin